Membrane Lipid Metabolism in Mucilaginibacter polytrichastri RG4 7
Subsystem of EMBL GEMs Mucilaginibacter polytrichastri RG4 7, a genome-scale metabolic model of Mucilaginibacter polytrichastri RG4 7. It holds 44 reactions and 23 genes.
The model file names no subsystems; reactions are grouped by the subsystem or pathway that their identifiers have in BiGG, VMH, KEGG or MetaCyc, so a group may be only a fragment of its pathway.

1. Acetyl-CoA C-acyltransferase (decanoyl-CoA) (r) (ACACT5r), EC 2.3.1.9
   3-Oxododecanoyl-CoA + CoA => Acetyl-CoA + Decanoyl-CoA (n-C10:0CoA)  (cytosol)
   Genes: WP_074489524.1 or WP_074489689.1

2. Acetyl-CoA C-acetyltransferase (ACACT1r), EC 2.3.1.9
   2 Acetyl-CoA <=> Acetoacetyl-CoA + CoA  (cytosol)
   Genes: WP_074489524.1 or WP_074489689.1

3. 3-hydroxyacyl-CoA dehydrogenase (acetoacetyl-CoA) (HACD1), EC 1.1.1.35
   Acetoacetyl-CoA + H+ + NADH <=> (S)-3-Hydroxybutanoyl-CoA + NAD+  (cytosol)
   Genes: WP_074489036.1

4. 3-hydroxyacyl-CoA dehydratase (3-hydroxybutanoyl-CoA) (ECOAH1), EC 4.2.1.55
   (S)-3-Hydroxybutanoyl-CoA <=> Crotonoyl-CoA + H2O  (cytosol)
   Genes: WP_074491774.1 or WP_083627365.1

5. Acyl-CoA dehydrogenase (butanoyl-CoA) (ACOAD1f), EC 1.3.99.3
   Butanoyl-CoA + FAD <=> Crotonoyl-CoA + FADH2  (cytosol)
   Genes: WP_074492353.1

6. 3-ketoacyl-CoA thiolase (KAT1), EC 2.3.1.9
   Acetoacetyl-CoA + CoA => 2 Acetyl-CoA  (cytosol)
   Genes: WP_074489689.1

7. Acetyl-CoA C-acyltransferase (butanoyl-CoA) (r) (ACACT2r), EC 2.3.1.9
   Acetyl-CoA + Butanoyl-CoA <=> 3-Oxohexanoyl-CoA + CoA  (cytosol)
   Genes: WP_074489524.1 or WP_074489689.1

8. 3-hydroxyacyl-CoA dehydrogenase (3-oxohexanoyl-CoA) (HACD2), EC 1.1.1.35
   3-Oxohexanoyl-CoA + H+ + NADH <=> (S)-3-Hydroxyhexanoyl-CoA + NAD+  (cytosol)
   Genes: WP_074489036.1 or WP_074489523.1

9. 3-hydroxyacyl-CoA dehydratase (3-hydroxyhexanoyl-CoA) (ECOAH2), EC 4.2.1.74
   (S)-3-Hydroxyhexanoyl-CoA <=> H2O + Trans-Hex-2-enoyl-CoA  (cytosol)
   Genes: WP_074489527.1 or WP_074491774.1 or WP_083627365.1

10. Acyl-CoA dehydrogenase (hexanoyl-CoA) (ACOAD2f), EC 1.3.99.3
   FAD + Hexanoyl-CoA (n-C6:0CoA) <=> FADH2 + Trans-Hex-2-enoyl-CoA  (cytosol)
   Genes: WP_074492353.1

11. Acetyl-CoA C-acyltransferase (hexanoyl-CoA) (r) (ACACT3r), EC 2.3.1.9
   Acetyl-CoA + Hexanoyl-CoA (n-C6:0CoA) <=> 3-Oxooctanoyl-CoA + CoA  (cytosol)
   Genes: WP_074489524.1 or WP_074489689.1

12. 3-hydroxyacyl-CoA dehydrogenase (3-oxooctanoyl-CoA) (HACD3), EC 1.1.1.35
   3-Oxooctanoyl-CoA + H+ + NADH <=> (S)-3-Hydroxyoctanoyl-CoA + NAD+  (cytosol)
   Genes: WP_074489036.1 or WP_074489523.1

13. 3-hydroxyacyl-CoA dehydratase (3-hydroxyoctanoyl-CoA) (ECOAH3), EC 4.2.1.74
   (S)-3-Hydroxyoctanoyl-CoA <=> H2O + Trans-Oct-2-enoyl-CoA  (cytosol)
   Genes: WP_074489527.1 or WP_074491774.1 or WP_083627365.1

14. Acyl-CoA dehydrogenase (octanoyl-CoA) (ACOAD3f), EC 1.3.99.3
   FAD + Octanoyl-CoA (n-C8:0CoA) <=> FADH2 + Trans-Oct-2-enoyl-CoA  (cytosol)
   Genes: WP_074492353.1

15. Acetyl-CoA C-acyltransferase (octanoyl-CoA) (r) (ACACT4r), EC 2.3.1.9
   Acetyl-CoA + Octanoyl-CoA (n-C8:0CoA) <=> 3-Oxodecanoyl-CoA + CoA  (cytosol)
   Genes: WP_074489524.1 or WP_074489689.1

16. 3-hydroxyacyl-CoA dehydrogenase (3-oxodecanoyl-CoA) (HACD4), EC 1.1.1.35
   3-Oxodecanoyl-CoA + H+ + NADH <=> (S)-3-Hydroxydecanoyl-CoA + NAD+  (cytosol)
   Genes: WP_074489036.1 or WP_074489523.1

17. 3-hydroxyacyl-CoA dehydratase (3-hydroxydecanoyl-CoA) (ECOAH4), EC 4.2.1.74
   (S)-3-Hydroxydecanoyl-CoA <=> Trans-Dec-2-enoyl-CoA + H2O  (cytosol)
   Genes: WP_074489527.1 or WP_074491774.1 or WP_083627365.1

18. Acyl-CoA dehydrogenase (decanoyl-CoA) (ACOAD4f), EC 1.3.99.3
   Decanoyl-CoA (n-C10:0CoA) + FAD <=> Trans-Dec-2-enoyl-CoA + FADH2  (cytosol)
   Genes: WP_074492353.1

19. Acetyl-CoA C-acyltransferase (dodecanoyl-CoA) (r) (ACACT6r), EC 2.3.1.9
   Acetyl-CoA + Dodecanoyl-CoA (n-C12:0CoA) <=> 3-Oxotetradecanoyl-CoA + CoA  (cytosol)
   Genes: WP_074489524.1 or WP_074489689.1

20. 3-hydroxyacyl-CoA dehydrogenase (3-oxotetradecanoyl-CoA) (HACD6), EC 1.1.1.35
   3-Oxotetradecanoyl-CoA + H+ + NADH <=> (S)-3-Hydroxytetradecanoyl-CoA + NAD+  (cytosol)
   Genes: WP_074489036.1 or WP_074489523.1

21. 3-hydroxyacyl-CoA dehydratase (3-hydroxytetradecanoyl-CoA) (ECOAH6), EC 4.2.1.74
   (S)-3-Hydroxytetradecanoyl-CoA <=> H2O + Trans-Tetradec-2-enoyl-CoA  (cytosol)
   Genes: WP_074489527.1 or WP_074491774.1 or WP_083627365.1

22. Acyl-CoA dehydrogenase (tetradecanoyl-CoA) (ACOAD6f), EC 1.3.99.3
   FAD + Tetradecanoyl-CoA (n-C14:0CoA) <=> FADH2 + Trans-Tetradec-2-enoyl-CoA  (cytosol)
   Genes: WP_074492353.1

23. 3-cis-2-trans-enoyl-CoA isomerase (CTECOAI6), EC 5.3.3.8
   Tetradecenoyl-CoA (n-C14:1CoA) <=> Trans-Tetradec-2-enoyl-CoA  (cytosol)
   Genes: WP_074491774.1 or WP_083627365.1

24. Acetyl-CoA C-acyltransferase (tetradecanoyl-CoA) (r) (ACACT7r), EC 2.3.1.9
   Acetyl-CoA + Tetradecanoyl-CoA (n-C14:0CoA) <=> 3-Oxohexadecanoyl-CoA + CoA  (cytosol)
   Genes: WP_074489524.1 or WP_074489689.1

25. 3-hydroxyacyl-CoA dehydrogenase (3-oxohexadecanoyl-CoA) (HACD7), EC 1.1.1.35
   3-Oxohexadecanoyl-CoA + H+ + NADH <=> (S)-3-Hydroxyhexadecanoyl-CoA + NAD+  (cytosol)
   Genes: WP_074489036.1 or WP_074489523.1

26. 3-hydroxyacyl-CoA dehydratase (3-hydroxyhexadecanoyl-CoA) (ECOAH7), EC 4.2.1.74
   (S)-3-Hydroxyhexadecanoyl-CoA <=> H2O + Trans-Hexadec-2-enoyl-CoA  (cytosol)
   Genes: WP_074489527.1 or WP_074491774.1 or WP_083627365.1

27. Acyl-CoA dehydrogenase (hexadecanoyl-CoA) (ACOAD7f), EC 1.3.99.3
   FAD + Palmitoyl-CoA (n-C16:0CoA) <=> FADH2 + Trans-Hexadec-2-enoyl-CoA  (cytosol)
   Genes: WP_074492353.1

28. 3-cis-2-trans-enoyl-CoA isomerase (CTECOAI7), EC 5.3.3.8
   Hexadecenoyl-CoA (n-C16:1CoA) <=> Trans-Hexadec-2-enoyl-CoA  (cytosol)
   Genes: WP_074491774.1 or WP_083627365.1

29. Acetyl-CoA acyltransferase (hexadecanoyl-CoA), (r) (ACACT8r)
   3-Oxooctadecanoyl-CoA + CoA <=> Acetyl-CoA + Palmitoyl-CoA (n-C16:0CoA)  (cytosol)
   Genes: WP_074489689.1

30. Acetyl-CoA carboxylase (ACCOAC), EC 6.4.1.2
   Acetyl-CoA + ATP + Bicarbonate => ADP + H+ + Malonyl-CoA + Phosphate  (cytosol)
   Genes: (WP_074487419.1 and WP_074492530.1) or (WP_074487365.1 and WP_074488293.1 and WP_074489768.1 and WP_074491407.1) or (WP_074487365.1 and WP_074488293.1 and WP_074491406.1 and WP_074491407.1)

31. Malonyl-CoA-ACP transacylase (MCOATA), EC 2.3.1.86
   Acyl carrier protein + Malonyl-CoA <=> CoA + Malonyl-[acyl-carrier protein]  (cytosol)
   Genes: WP_074491165.1

32. Fatty acid biosynthesis (n-C14:1) (C141SN)
   Acetoacetyl-ACP + 16 H+ + 5 Malonyl-[acyl-carrier protein] + 11 NADPH => 5 Acyl carrier protein + 5 CO2 + 6 H2O + 11 NADP+ + Cis-tetradec-7-enoyl-[acyl-carrier protein] (n-C14:1)  (cytosol)

33. Acetyl-CoA ACP transacylase (ACOATA), EC 2.3.1.86
   Acyl carrier protein + Acetyl-CoA <=> Acetyl-ACP + CoA  (cytosol)
   Genes: WP_074491409.1 or WP_074491483.1 or WP_074491512.1 or WP_074491525.1 or WP_074492189.1 or WP_074493638.1

34. Beta-ketoacyl-ACP synthase (KAS14), EC 2.3.1.86
   Acetyl-ACP + H+ + Malonyl-[acyl-carrier protein] => Acyl carrier protein + Acetoacetyl-ACP + CO2  (cytosol)
   Genes: WP_074491409.1 or WP_074491483.1 or WP_074491512.1 or WP_074491525.1 or WP_074492189.1 or WP_074493638.1

35. Beta-ketoacyl-ACP synthase (2) (KAS15), EC 2.3.1.180
   Acetyl-CoA + H+ + Malonyl-[acyl-carrier protein] => Acetoacetyl-ACP + CO2 + CoA  (cytosol)
   Genes: WP_074491409.1 or WP_074491512.1 or WP_074491525.1 or WP_074492189.1

36. 3-hydroxy-myristoyl-ACP synthesis (KAS16)
   Dodecanoyl-ACP (n-C12:0ACP) + 2 H+ + Malonyl-[acyl-carrier protein] + NADPH => (R)-3-Hydroxytetradecanoyl-[acyl-carrier protein] + Acyl carrier protein + CO2 + NADP+  (cytosol)
   Genes: (WP_074491483.1 and WP_074491507.1) or (WP_074491507.1 and WP_074492189.1)

37. Malonyl-ACP decarboxylase (MACPD), EC 4.1.1.87
   H+ + Malonyl-[acyl-carrier protein] => Acetyl-ACP + CO2  (cytosol)
   Genes: WP_074491409.1 or WP_074491483.1 or WP_074491512.1 or WP_074491525.1 or WP_074492189.1

38. Acyl-CoA dehydrogenase (dodecanoyl-CoA) (ACOAD5f), EC 1.3.99.3
   Dodecanoyl-CoA (n-C12:0CoA) + FAD => Trans-Dodec-2-enoyl-CoA + FADH2  (cytosol)
   Genes: WP_074492353.1

39. 3-hydroxyacyl-CoA dehydratase (3-hydroxydodecanoyl-CoA) (ECOAH5), EC 4.2.1.74
   (S)-3-Hydroxydodecanoyl-CoA <=> Trans-Dodec-2-enoyl-CoA + H2O  (cytosol)
   Genes: WP_074491774.1 or WP_083627365.1

40. Acyl-CoA dehydrogenase (octadecanoyl-CoA) (ACOAD8f)
   FAD + Stearoyl-CoA (n-C18:0CoA) <=> FADH2 + Trans-Octadec-2-enoyl-CoA  (cytosol)
   Genes: WP_074492353.1

41. 3-cis-2-trans-enoyl-CoA isomerase (CTECOAI8), EC 5.3.3.8
   Octadecenoyl-CoA (n-C18:1CoA) <=> Trans-Octadec-2-enoyl-CoA  (cytosol)
   Genes: WP_074491774.1 or WP_083627365.1

42. 3-hydroxyacyl-CoA dehydratase (3-hydroxyoctadecanoyl-CoA) (ECOAH8), EC 4.2.1.134
   (S)-3-Hydroxyoctadecanoyl-CoA <=> H2O + Trans-Octadec-2-enoyl-CoA  (cytosol)
   Genes: WP_074491774.1 or WP_083627365.1

43. 3-hydroxyacyl-CoA dehydrogenase (3-oxododecanoyl-CoA) (HACD5), EC 1.1.1.35
   3-Oxododecanoyl-CoA + H+ + NADH <=> (S)-3-Hydroxydodecanoyl-CoA + NAD+  (cytosol)
   Genes: WP_074489036.1 or WP_074489523.1

44. 3-hydroxyacyl-CoA dehydrogenase (3-oxooctadecanoyl-CoA), peroxisomal (HACD8), EC 1.1.1.35
   3-Oxooctadecanoyl-CoA + H+ + NADH <=> (S)-3-Hydroxyoctadecanoyl-CoA + NAD+  (cytosol)
   Genes: WP_074489036.1

Genes: WP_074489524.1, WP_074489689.1, WP_074487419.1, WP_074492530.1, WP_074487365.1, WP_074488293.1, WP_074489768.1, WP_074491407.1, WP_074491406.1, WP_074492353.1, WP_074491409.1, WP_074491483.1, WP_074491512.1, WP_074491525.1, WP_074492189.1, WP_074493638.1, WP_074491774.1, WP_083627365.1, WP_074489527.1, WP_074489036.1, WP_074489523.1, WP_074491507.1, WP_074491165.1